# Fructose and mannose metabolism - Paracoccus saliphilus
KEGG pathway psap00051
Organism: Paracoccus saliphilus (Prokaryotes > Bacteria > Alphaproteobacteria > Paracoccus)
The steps and any description are KEGG's general ones. This genome's genes are matched to them by orthology.
Class: Metabolism > Carbohydrate metabolism

GDP-Man biosynthesis, Fru-6P => GDP-Man (module M01000, complete in this genome):
Step 1: D-Fructose 6-phosphate <=> D-Mannose 6-phosphate. D-Mannose 6-phosphate <=> D-Fructose 6-phosphate (R00772, EC 5.3.1.8). Catalysed by mannose-1-phosphate guanylyltransferase / mannose-6-phosphate isomerase: JHX88_07960.
Step 2: D-Mannose 6-phosphate <=> D-Mannose 1-phosphate (R01818, EC 5.4.2.8). Catalysed by phosphomannomutase: JHX88_20085.
Step 3: D-Mannose 1-phosphate => GDP-mannose. GTP + D-Mannose 1-phosphate <=> Diphosphate + GDP-mannose (R00885, EC 2.7.7.13). Catalysed by mannose-1-phosphate guanylyltransferase / mannose-6-phosphate isomerase: JHX88_07960.

Further reactions:
D-Fructose => D-Fructose 6-phosphate. ATP + D-Fructose <=> ADP + D-Fructose 6-phosphate (R00760, EC 2.7.1.4). Catalysed by fructokinase: JHX88_00980.
D-Fructose 6-phosphate => D-Fructose 1,6-bisphosphate. ATP + D-Fructose 6-phosphate <=> ADP + D-Fructose 1,6-bisphosphate (R00756, EC 2.7.1.11). Catalysed by 6-phosphofructokinase 2: JHX88_19180.
D-Fructose 1,6-bisphosphate => D-Fructose 6-phosphate. D-Fructose 1,6-bisphosphate + H2O <=> D-Fructose 6-phosphate + Orthophosphate (R00762, EC 3.1.3.11). Catalysed by fructose-1,6-bisphosphatase I: JHX88_17225; fructose-1,6-bisphosphatase II / sedoheptulose-1,7-bisphosphatase: glpX (JHX88_12620).
D-Fructose 1,6-bisphosphate <=> D-Glyceraldehyde 3-phosphate. D-Fructose 1,6-bisphosphate <=> Glycerone phosphate + D-Glyceraldehyde 3-phosphate (R01068, EC 4.1.2.13). Catalysed by fructose-bisphosphate aldolase, class II: JHX88_17220; fructose-bisphosphate aldolase, class I: JHX88_13610.
D-Glyceraldehyde 3-phosphate <=> Glycerone phosphate (R01015, EC 5.3.1.1). Catalysed by triosephosphate isomerase (TIM): JHX88_04655.
D-Fructose 1-phosphate <=> Glycerone phosphate + D-Glyceraldehyde (R02568, EC 4.1.2.13). Catalysed by fructose-bisphosphate aldolase, class II: JHX88_17220; fructose-bisphosphate aldolase, class I: JHX88_13610.
D-Mannose => D-Mannose 6-phosphate. Protein N(pi)-phospho-L-histidine + D-Mannose <=> Protein histidine + D-Mannose 6-phosphate (R02630, EC 2.7.1.191). Catalysed by mannose PTS system EIIA component: JHX88_18725.
L-Rhamnose <=> L-Rhamnulose (R02437, EC 5.3.1.14). Catalysed by L-rhamnose isomerase / sugar isomerase: rhaI (JHX88_15810).
L-Rhamnonate => 2-Dehydro-3-deoxy-L-rhamnonate. L-Rhamnonate <=> 2-Dehydro-3-deoxy-L-rhamnonate + H2O (R03774, EC 4.2.1.90). Catalysed by L-rhamnonate dehydratase: JHX88_10675.
2-Dehydro-3-deoxy-L-fuconate => 2,4-Diketo-3-deoxy-L-fuconate. 2-Dehydro-3-deoxy-L-fuconate + NAD+ <=> 2,4-Diketo-3-deoxy-L-fuconate + NADH + H+ (R10690, EC 1.1.1.434). Catalysed by 2-dehydro-3-deoxy-L-fuconate 4-dehydrogenase: JHX88_14600.
Mannitol <=> D-Fructose. Mannitol + NAD+ <=> D-Fructose + NADH + H+ (R00868, EC 1.1.1.67). Catalysed by mannitol 2-dehydrogenase: JHX88_07870.

Modules complete in this genome:
GDP-Man biosynthesis, Fru-6P => GDP-Man (M01000)
